Organism: Arabidopsis thaliana
Source: MapMan bin assignment (Mercator4 X4, Ensembl Plants 39)

Genes assigned to this bin (1):
- RFC1 (replication factor C1)

MapMan bin: Cell cycle > interphase > DNA replication > elongation > DNA-tracking platform > PCNA sliding clamp loader complex > RFC1 component
Identifier: 13.2.2.3.4.2.1
Parent bin: Cell cycle > interphase > DNA replication > elongation > DNA-tracking platform > PCNA sliding clamp loader complex
